Organism: Cardiobacterium hominis ATCC 15826. Proteins placed by automatic annotation (unreviewed entries).

Sub-pathway: L-serine from 3-phospho-D-glycerate
Step 1 of 3: phosphoglycerate dehydrogenase (EC 1.1.1.95); 2-oxoglutarate reductase (EC 1.1.1.399). Genes: serA (HMPREF0198_2466, C8ND88)
  (2R)-3-phosphoglycerate + NAD(+) = 3-phosphooxypyruvate + NADH + H(+) [RHEA:12641]
  (R)-2-hydroxyglutarate + NAD(+) = 2-oxoglutarate + NADH + H(+) [RHEA:49612]
Step 2 of 3: phosphoserine transaminase (EC 2.6.1.52). Genes: serC (HMPREF0198_1740, C8NB62)
  O-phospho-L-serine + 2-oxoglutarate = 3-phosphooxypyruvate + L-glutamate [RHEA:14329]
  4-(phosphooxy)-L-threonine + 2-oxoglutarate = (R)-3-hydroxy-2-oxo-4-phosphooxybutanoate + L-glutamate [RHEA:16573]

Pathway: L-serine biosynthesis (amino-acid biosynthesis) in Cardiobacterium hominis ATCC 15826.
